RNA processing > pre-mRNA splicing > U2-type-intron-specific major spliceosome > U4/U6 U5 small nuclear ribonucleoprotein particle (snRNP) > protein factor (USP39)
Dioscorea dumetorum, MapMan bin assignment (PLAZA 5.0)

Identifier: 16.2.1.5.4
Parent bin: RNA processing > pre-mRNA splicing > U2-type-intron-specific major spliceosome > U4/U6 U5 small nuclear ribonucleoprotein particle (snRNP)

Genes assigned to this bin (1):
- DDU501G0071
